Malonyl-CoA biosynthesis in Tenebrionibacter intestinalis

Class: Lipid metabolism. Proteins placed by automatic annotation (unreviewed entries).

Sub-pathway: malonyl-CoA from acetyl-CoA
Step 1 of 1: biotin carboxylase (EC 6.3.4.14). Genes: accC (JJB97_08565, A0A8K0XXH8)
  N(6)-biotinyl-L-lysyl-[protein] + hydrogencarbonate + ATP = N(6)-carboxybiotinyl-L-lysyl-[protein] + ADP + phosphate + H(+) [RHEA:13501]
Step 1 of 1: acetyl-CoA carboxytransferase (EC 2.1.3.15). Genes: accA (JJB97_01650, A0A8K0V4N8), accD (JJB97_11220, A0A8K0V5Q1)
  N(6)-carboxybiotinyl-L-lysyl-[protein] + acetyl-CoA = N(6)-biotinyl-L-lysyl-[protein] + malonyl-CoA [RHEA:54728]
